Organism: Methanococcus vannielii SB. Proteins placed by automatic annotation (unreviewed entries).

Sub-pathway: (R,R)-butane-2,3-diol from pyruvate
Step 2 of 3: acetolactate decarboxylase (EC 4.1.1.5). Genes: Mevan_1486 (A6USA8)
  (2S)-2-acetolactate + H(+) = (R)-acetoin + CO2 [RHEA:21580]

Pathway: (R,R)-butane-2,3-diol biosynthesis (polyol metabolism) in Methanococcus vannielii SB.
